Amino acid biosynthesis

Organism: Helianthus annuus
Source: Plant Reactome R-HAN-5655122; GO: amino acid biosynthetic process (GO:0008652)

Inferred computationally, by protein orthology, from the curated rice pathway; names of forms and residue numbers follow that pathway's proteins.

Part of: Amino acid metabolism
Child pathways:
- Alanine biosynthesis III
- Beta-alanine biosynthesis I
- Beta-alanine biosynthesis II
- Beta-alanine biosynthesis III
- Arginine biosynthesis
- Arginine biosynthesis II (acetyl cycle)
- Arginine degradation
- Asparagine biosynthesis
- Asparagine biosynthesis III
- Aspartate biosynthesis I
- Canavanine biosynthesis
- Citrulline biosynthesis
- Cysteine biosynthesis I
- Glutamate biosynthesis I
- Glutamate biosynthesis IV
- Glutamate biosynthesis V
- Glutamine biosynthesis I
- Glycine biosynthesis I
- Histidine biosynthesis I
- Homocysteine biosynthesis
- Homoserine biosynthesis
- Isoleucine biosynthesis from threonine
- Leucine biosynthesis
- Lysine biosynthesis I
- Lysine biosynthesis II
- Lysine biosynthesis VI
- Methionine biosynthesis II
- Ornithine biosynthesis
- Phenylalanine biosynthesis I
- Tryptophan biosynthesis
- Proline biosynthesis I
- Proline biosynthesis V (from arginine)
- Threonine biosynthesis from homoserine
- Valine biosynthesis
- Chorismate biosynthesis
- Glycine betaine biosynthesis III

Participating genes (sub-pathways included) (223): HanXRQr2_Chr01g0011821, HanXRQr2_Chr02g0058261, HanXRQr2_Chr03g0103751, HanXRQr2_Chr05g0215331, HanXRQr2_Chr05g0215361, HanXRQr2_Chr07g0301681, HanXRQr2_Chr09g0397371, HanXRQr2_Chr09g0399631, HanXRQr2_Chr11g0498431, HanXRQr2_Chr11g0498451, HanXRQr2_Chr11g0509021, HanXRQr2_Chr12g0528831, HanXRQr2_Chr13g0571651, HanXRQr2_Chr14g0620161, HanXRQr2_Chr14g0646981, HanXRQr2_Chr14g0647081, HanXRQr2_Chr14g0655331, HanXRQr2_Chr14g0659211, HanXRQr2_Chr15g0714941, HanXRQr2_Chr16g0747261, HanXRQr2_Chr16g0764941, HanXRQr2_Chr17g0815121, LOC110864525, LOC110864886, LOC110865338, LOC110865347, LOC110865391, LOC110865459, LOC110865676, LOC110865981, LOC110867261, LOC110867724, LOC110867902, LOC110867953, LOC110867982, LOC110868051, LOC110868496, LOC110868570, LOC110868707, LOC110868826, LOC110870019, LOC110871634, LOC110871679, LOC110872038, LOC110872393, LOC110872730, LOC110872909, LOC110873272, LOC110873424, LOC110873604, LOC110876761, LOC110877041, LOC110877823, LOC110877928, LOC110878034, LOC110878045, LOC110878172, LOC110878315, LOC110878548, LOC110878774, LOC110879105, LOC110879249, LOC110879321, LOC110879567, LOC110879723, LOC110879770, LOC110880540, LOC110881909, LOC110882067, LOC110882526, LOC110883784, LOC110883802, LOC110884097, LOC110884296, LOC110885058, LOC110885059, LOC110885332, LOC110885367, LOC110885705, LOC110886033, LOC110886282, LOC110886432, LOC110886433, LOC110886479, LOC110886894, LOC110886914, LOC110886962, LOC110889392, LOC110889709, LOC110889881, LOC110890001, LOC110890166, LOC110890167, LOC110891141, LOC110891265, LOC110891316, LOC110893712, LOC110893733, LOC110893745, LOC110893751, LOC110893793, LOC110894104, LOC110894122, LOC110894168, LOC110894530, LOC110894629, LOC110895281, LOC110895806, LOC110897482, LOC110897523, LOC110898235, LOC110898236, LOC110898348, LOC110898502, LOC110898604, LOC110898624, LOC110898770, LOC110899212, LOC110899213, LOC110899696, LOC110899773, LOC110900223, LOC110903172, LOC110903818, LOC110903839, LOC110903854, LOC110903857, LOC110903898, LOC110904390, LOC110904430, LOC110904842, LOC110905038, LOC110905200, LOC110906814, LOC110907927, LOC110907933, LOC110908062, LOC110908327, LOC110908382, LOC110908497, LOC110908498, LOC110908540, LOC110908672, LOC110908848, LOC110909005, LOC110909079, LOC110909329, LOC110909778, LOC110910516, LOC110910680, LOC110910785, LOC110911488, LOC110911986, LOC110912348, LOC110912634, LOC110912724, LOC110913018, LOC110913020, LOC110913829, LOC110914994, LOC110915104, LOC110915200, LOC110915295, LOC110915319, LOC110915658, LOC110915791, LOC110915883, LOC110917278, LOC110917449, LOC110918248, LOC110918288, LOC110918538, LOC110918786, LOC110919454, LOC110919696, LOC110921076, LOC110921222, LOC110921693, LOC110922109, LOC110922226, LOC110922766, LOC110923256, LOC110924030, LOC110924681, LOC110925732, LOC110926416, LOC110926456, LOC110927332, LOC110927370, LOC110927762, LOC110928501, LOC110928562, LOC110928568, LOC110928719, LOC110928846, LOC110928848, LOC110929164, LOC110929225, LOC110929763, LOC110929779, LOC110929908, LOC110930285, LOC110930518, LOC110930663, LOC110930770, LOC110932461, LOC110935028, LOC110935793, LOC110938028, LOC110938207, LOC110939866, LOC110939932, LOC110940144, LOC110940697, LOC110940992, LOC110941185, LOC110941290, LOC110941478, LOC110941716, LOC110941751, LOC110942378, LOC118479258, LOC118491214